ABC transporters - Candidatus Hoaglandella endobia
KEGG pathway hed02010
Organism: Candidatus Hoaglandella endobia (Prokaryotes > Bacteria > Enterobacteria > Hoaglandella)
Projected from a reference pathway through KEGG orthologs, so not all of it need apply to this organism.
Class: Environmental Information Processing > Membrane transport

[Interactions and regulation (reference wiring, genes placed by orthology)]
* Lipoprotein is linked to the complex of lolD + lolE/lolC (relation type not given).
* Lipopolysaccharide is linked to the complex of lptB + lptG + lptF (relation type not given).
* Phospholipid is linked to the complex of mlaF + mlaE + mlaC + mlaD + mlaB (relation type not given).

[Genes]
* mlaC (TPER_HE00075): putative phospholipid-binding protein MlaC precursor [K07323]
* mlaD (TPER_HE00074): putative phospholipid ABC transporter-binding protein MlaD [K02067]
* mlaE (TPER_HE00073): putative phospholipid ABC transporter permease protein MlaE [K02066]
* mlaB (TPER_HE00076): putative phospholipid ABC transporter-binding protein MlaB [K07122]
* mlaF (TPER_HE00072): putative phospholipid import ATP-binding protein MlaF [K02065]
* lolE (TPER_HE00277): Lipoprotein-releasing system transmembrane protein LolE [K09808]
* lolC (TPER_HE00279): Lipoprotein-releasing system transmembrane protein LolC [K09808]
* lolD (TPER_HE00278): Lipoprotein-releasing system ATP-binding protein LolD [K09810; EC 7.6.2.-]
* lptF (TPER_HE00306): Lipopolysaccharide export system permease protein LptF [K07091]
* lptG (TPER_HE00305): Lipopolysaccharide export system permease protein LptG [K11720]
* lptB (TPER_HE00067): Lipopolysaccharide export system ATP-binding protein LptB [K06861; EC 7.5.2.5]
* msbA_2 (TPER_HE00532): Lipid A export ATP-binding/permease protein MsbA [K11085; EC 7.5.2.6]
* msbA_1 (TPER_HE00247): Lipid A export ATP-binding/permease protein MsbA [K16012]
* cydD (TPER_HE00246): ATP-binding/permease protein CydD [K16013]
